A KEGG organism pathway
Organism: Oryzias melastigma (Indian medaka) (Eukaryotes > Animals > Fishes > other Teleostei)
Genes are placed on KEGG's reference pathway by orthology. The organism may not use every step.

Reaction sequence 1
1) L-Lysine => N6-(L-1,3-Dicarboxypropyl)-L-lysine. N6-(L-1,3-Dicarboxypropyl)-L-lysine + NADP+ + H2O <=> L-Lysine + 2-Oxoglutarate + NADPH + H+ (R00716, EC 1.5.1.8). Catalysed by alpha-aminoadipic semialdehyde synthase: aass (112139570).
2) N6-(L-1,3-Dicarboxypropyl)-L-lysine <=> L-2-Aminoadipate 6-semialdehyde. N6-(L-1,3-Dicarboxypropyl)-L-lysine + NAD+ + H2O <=> L-Glutamate + L-2-Aminoadipate 6-semialdehyde + NADH + H+ (R02313, EC 1.5.1.9). Catalysed by alpha-aminoadipic semialdehyde synthase: aass.
3) L-2-Aminoadipate 6-semialdehyde => L-2-Aminoadipate. L-2-Aminoadipate 6-semialdehyde + NAD+ + H2O <=> L-2-Aminoadipate + NADH + H+ (R03102, EC 1.2.1.31). Catalysed by aldehyde dehydrogenase family 7 member A1: aldh7a1 (112150430). Alternatively: L-2-Aminoadipate 6-semialdehyde + NADP+ + H2O <=> L-2-Aminoadipate + NADPH + H+ (R03103, EC 1.2.1.31). Catalysed by aldehyde dehydrogenase family 7 member A1: aldh7a1.
4) L-2-Aminoadipate <=> 2-Oxoadipate. L-2-Aminoadipate + 2-Oxoglutarate <=> 2-Oxoadipate + L-Glutamate (R01939, EC 2.6.1.39). Catalysed by kynurenine/2-aminoadipate aminotransferase: aadat (112155887).
5) 2-Oxoadipate + Enzyme N6-(lipoyl)lysine => [Dihydrolipoyllysine-residue succinyltransferase] S-glutaryldihydrolipoyllysine. 2-Oxoadipate + Enzyme N6-(lipoyl)lysine <=> [Dihydrolipoyllysine-residue succinyltransferase] S-glutaryldihydrolipoyllysine + CO2 (R01940, EC 1.2.4.-). Catalysed by 2-oxoadipate dehydrogenase E1 component: dhtkd1 (112152326). Alternatively: 2-Oxoadipate + Thiamin diphosphate <=> 4-Carboxy-1-hydroxybutyryl-ThPP + CO2 (R13166, EC 1.2.4.-). Catalysed by 2-oxoadipate dehydrogenase E1 component: dhtkd1. Then: 4-Carboxy-1-hydroxybutyryl-ThPP + Enzyme N6-(lipoyl)lysine <=> [Dihydrolipoyllysine-residue succinyltransferase] S-glutaryldihydrolipoyllysine + Thiamin diphosphate (R13167, EC 1.2.4.-). Catalysed by 2-oxoadipate dehydrogenase E1 component: dhtkd1.
6) [Dihydrolipoyllysine-residue succinyltransferase] S-glutaryldihydrolipoyllysine => Glutaryl-CoA. Glutaryl-CoA + Enzyme N6-(dihydrolipoyl)lysine <=> CoA + [Dihydrolipoyllysine-residue succinyltransferase] S-glutaryldihydrolipoyllysine (R02571, EC 2.3.1.61). Catalysed by 2-oxoglutarate dehydrogenase E2 component (dihydrolipoamide succinyltransferase): dlst (112162677).
Alternative to steps 5-6: 2-Oxoadipate => Glutaryl-CoA. 2-Oxoadipate + CoA + NAD+ <=> Glutaryl-CoA + CO2 + NADH + H+ (R01933, EC 1.2.1.-). Catalysed by dihydrolipoyl dehydrogenase: dldh (112141240); 2-oxoglutarate dehydrogenase E2 component (dihydrolipoamide succinyltransferase): dlst; 2-oxoadipate dehydrogenase E1 component: dhtkd1.
7) New starting compound: Enzyme N6-(dihydrolipoyl)lysine => Enzyme N6-(lipoyl)lysine. Enzyme N6-(dihydrolipoyl)lysine + NAD+ <=> Enzyme N6-(lipoyl)lysine + NADH + H+ (R07618, EC 1.8.1.4). Catalysed by dihydrolipoyl dehydrogenase: dldh.
8) From the product of step 6: Glutaryl-CoA => Crotonoyl-CoA. Glutaryl-CoA + Electron-transferring flavoprotein <=> Crotonoyl-CoA + Reduced electron-transferring flavoprotein + CO2 (R02488, EC 1.3.8.6). Catalysed by glutaryl-CoA dehydrogenase: gcdha (112158366).
9) Crotonoyl-CoA => (S)-3-Hydroxybutanoyl-CoA. (S)-3-Hydroxybutanoyl-CoA <=> Crotonoyl-CoA + H2O (R03026, EC 4.2.1.17). Catalysed by enoyl-CoA hydratase: echs1 (112162028); enoyl-CoA hydratase / 3-hydroxyacyl-CoA dehydrogenase / 3,2-trans-enoyl-CoA isomerase: ehhadh (112155124); enoyl-CoA hydratase / long-chain 3-hydroxyacyl-CoA dehydrogenase: hadhab (112146401).
10) (S)-3-Hydroxybutanoyl-CoA <=> Acetoacetyl-CoA. (S)-3-Hydroxybutanoyl-CoA + NAD+ <=> Acetoacetyl-CoA + NADH + H+ (R01975, EC 1.1.1.35). Catalysed by 3-hydroxyacyl-CoA dehydrogenase: hadh (112157397); enoyl-CoA hydratase / 3-hydroxyacyl-CoA dehydrogenase / 3,2-trans-enoyl-CoA isomerase: ehhadh.

Further reactions
Acetoacetyl-CoA => Acetyl-CoA. 2 Acetyl-CoA <=> CoA + Acetoacetyl-CoA (R00238, EC 2.3.1.9). Catalysed by acetyl-CoA C-acetyltransferase: acat1 (112141184), acat2 (112158100).
L-Pipecolate => (S)-2,3,4,5-Tetrahydropyridine-2-carboxylate. L-Pipecolate + Oxygen <=> (S)-2,3,4,5-Tetrahydropyridine-2-carboxylate + Hydrogen peroxide (R02204, EC 1.5.3.7). Catalysed by sarcosine oxidase / L-pipecolate oxidase: pipox (112142081).
Protein lysine => Procollagen 5-hydroxy-L-lysine. Protein lysine + 2-Oxoglutarate + Oxygen <=> Procollagen 5-hydroxy-L-lysine + Succinate + CO2 (R03376, EC 1.14.11.4). Catalysed by procollagen-lysine,2-oxoglutarate 5-dioxygenase 1: plod1a (112140846); procollagen-lysine,2-oxoglutarate 5-dioxygenase 2: plod2 (112151099); lysyl hydroxylase/galactosyltransferase/glucosyltransferase: plod3 (112141494).
Procollagen 5-hydroxy-L-lysine => 5-(D-Galactosyloxy)-L-lysine-procollagen. UDP-alpha-D-galactose + Procollagen 5-hydroxy-L-lysine <=> UDP + 5-(D-Galactosyloxy)-L-lysine-procollagen (R03380, EC 2.4.1.50). Catalysed by collagen beta-1,O-galactosyltransferase: cercam (112136169), colgalt2b (112136993), 112137224, colgalt1a (112146613); lysyl hydroxylase/galactosyltransferase/glucosyltransferase: plod3.
L-Hydroxylysine => 5-Phosphooxy-L-lysine. GTP + L-Hydroxylysine <=> GDP + 5-Phosphooxy-L-lysine (R03378, EC 2.7.1.81). Catalysed by hydroxylysine kinase: hykk.2 (112150838).
5-Phosphooxy-L-lysine => L-2-Aminoadipate 6-semialdehyde. 5-Phosphooxy-L-lysine + H2O <=> L-2-Aminoadipate 6-semialdehyde + Ammonia + Orthophosphate (R10270, EC 4.2.3.134). Catalysed by 5-phosphonooxy-L-lysine phospho-lyase: phykpl (112153032).
Protein lysine => Protein N6-methyl-L-lysine. Protein lysine + S-Adenosyl-L-methionine <=> Protein N6-methyl-L-lysine + S-Adenosyl-L-homocysteine (R03875, EC 2.1.1.354, 2.1.1.355, 2.1.1.356, 2.1.1.357, 2.1.1.359, 2.1.1.360, 2.1.1.361, 2.1.1.364, 2.1.1.367, 2.1.1.370, 2.1.1.371, 2.1.1.60). Catalysed by [histone H3]-lysine9 N-methyltransferase (ecotropic virus integration site 1 protein): mecom (112149673); [histone H3]-lysine4 N-trimethyltransferase ASH1L: 112143321, ash1l (112162542); [histone H3]-lysine4 N-trimethyltransferase MLL1: kmt2a (112149217); [histone H3]-lysine4 N-trimethyltransferase MLL2: kmt2d (112159276); [histone H3]-lysine4 N-trimethyltransferase MLL3: kmt2cb (112147812), 112151375; [histone H3]-lysine4 N-trimethyltransferase MLL5: kmt2e (112155842); [histone H3]-lysine9 N-trimethyltransferase SUV39H: 112140032; [histone H3]-lysine9 N-trimethyltransferase EHMT: 112141389, ehmt2 (112162481), ehmt1b (112163195); [histone H3]-lysine4 N-trimethyltransferase SETD1: setd1a (112146211), setd1ba (112163127); [histone H3]-lysine36 N-trimethyltransferase: setd2 (112143951); [histone H3]-lysine36 N-dimethyltransferase NSD2: nsd2 (112144796); [histone H3]-lysine4 N-dimethyltransferase / [histone H3]-lysine27 N-dimethyltransferase: nsd3 (112148284); [histone H3]-lysine4/36 N-trimethyltransferase SMYD: smyd1a (112140340), smyd1b (112148532), 112158203, smyd2a (112161085), smyd3 (112161304); [histone H3]-lysine79 N-trimethyltransferase: dot1l (112137065); [histone H4]-lysine20 N-methyltransferase SETD8: kmt5ab (112148771), kmt5aa (112163317); [histone H3]-lysine27 N-trimethyltransferase EZH2: ezh2 (112152487); [histone H3]-lysine4 N-methyltransferase: setd7 (112137845); [histone H3]-lysine9 N-trimethyltransferase PRDM2: prdm2b (112145067), prdm2a (112159425); [histone H3]-lysine36 N-dimethyltransferase SETMAR: setmar (112145419); [histone H3]-lysine4 N-trimethyltransferase MLL4: kmt2bb (112143279), kmt2ba (112162480); [histone H3]-lysine36 N-dimethyltransferase NSD1: nsd1b (112142357), nsd1a (112153222); [histone H3]-lysine27 N-trimethyltransferase EZH1: ezh1 (112146093); [histone H3]-lysine9 N-trimethyltransferase SETDB2: setdb2 (112156758); calmodulin-lysine N-methyltransferase: camkmt (112161757); [histone H4]-lysine20 N-methyltransferase PRDM6: prdm6 (112137690), 118599191; [histone H3]-lysine4 N-trimethyltransferase PRDM7/9: 112154071; [histone H3]-lysine9 N-methyltransferase: prdm16 (112159255).
Protein N6-methyl-L-lysine => Protein N6,N6-dimethyl-L-lysine. S-Adenosyl-L-methionine + Protein N6-methyl-L-lysine <=> S-Adenosyl-L-homocysteine + Protein N6,N6-dimethyl-L-lysine (R04866, EC 2.1.1.354, 2.1.1.355, 2.1.1.356, 2.1.1.357, 2.1.1.359, 2.1.1.360, 2.1.1.362, 2.1.1.370, 2.1.1.371, 2.1.1.60). Catalysed by [histone H3]-lysine4 N-trimethyltransferase ASH1L: 112143321, ash1l; [histone H3]-lysine4 N-trimethyltransferase MLL1: kmt2a; [histone H3]-lysine4 N-trimethyltransferase MLL2: kmt2d; [histone H3]-lysine4 N-trimethyltransferase MLL3: kmt2cb, 112151375; [histone H3]-lysine4 N-trimethyltransferase MLL5: kmt2e; [histone H3]-lysine9 N-trimethyltransferase SUV39H: 112140032; [histone H3]-lysine9 N-trimethyltransferase EHMT: 112141389, ehmt2, ehmt1b; [histone H3]-lysine4 N-trimethyltransferase SETD1: setd1a, setd1ba; [histone H3]-lysine36 N-trimethyltransferase: setd2; [histone H3]-lysine36 N-dimethyltransferase NSD2: nsd2; [histone H3]-lysine4 N-dimethyltransferase / [histone H3]-lysine27 N-dimethyltransferase: nsd3; [histone H3]-lysine4/36 N-trimethyltransferase SMYD: smyd1a, smyd1b, 112158203, smyd2a, smyd3; [histone H3]-lysine79 N-trimethyltransferase: dot1l; [histone H4]-N-methyl-L-lysine20 N-methyltransferase: kmt5b (112160800); [histone H3]-lysine27 N-trimethyltransferase EZH2: ezh2; [histone H3]-lysine9 N-trimethyltransferase PRDM2: prdm2b, prdm2a; [histone H3]-lysine36 N-dimethyltransferase SETMAR: setmar; [histone H3]-lysine4 N-trimethyltransferase MLL4: kmt2bb, kmt2ba; [histone H3]-lysine36 N-dimethyltransferase NSD1: nsd1b, nsd1a; [histone H3]-lysine27 N-trimethyltransferase EZH1: ezh1; [histone H3]-lysine9 N-trimethyltransferase SETDB2: setdb2; calmodulin-lysine N-methyltransferase: camkmt; [histone H3]-lysine4 N-trimethyltransferase PRDM7/9: 112154071.
Protein N6,N6-dimethyl-L-lysine => Protein N6,N6,N6-trimethyl-L-lysine. S-Adenosyl-L-methionine + Protein N6,N6-dimethyl-L-lysine <=> S-Adenosyl-L-homocysteine + Protein N6,N6,N6-trimethyl-L-lysine (R04867, EC 2.1.1.354, 2.1.1.355, 2.1.1.356, 2.1.1.359, 2.1.1.360, 2.1.1.366, 2.1.1.60). Catalysed by [histone H3]-lysine4 N-trimethyltransferase ASH1L: 112143321, ash1l; [histone H3]-lysine4 N-trimethyltransferase MLL1: kmt2a; [histone H3]-lysine4 N-trimethyltransferase MLL2: kmt2d; [histone H3]-lysine4 N-trimethyltransferase MLL3: kmt2cb, 112151375; [histone H3]-lysine4 N-trimethyltransferase MLL5: kmt2e; [histone H3]-lysine9 N-trimethyltransferase SUV39H: 112140032; [histone H3]-lysine9 N-trimethyltransferase EHMT: 112141389, ehmt2, ehmt1b; [histone H3]-N6,N6-dimethyl-lysine9 N-methyltransferase: 112143498; [histone H3]-lysine4 N-trimethyltransferase SETD1: setd1a, setd1ba; [histone H3]-lysine36 N-trimethyltransferase: setd2; [histone H3]-lysine36 N-dimethyltransferase NSD2: nsd2; [histone H3]-lysine4 N-dimethyltransferase / [histone H3]-lysine27 N-dimethyltransferase: nsd3; [histone H3]-lysine4/36 N-trimethyltransferase SMYD: smyd1a, smyd1b, 112158203, smyd2a, smyd3; [histone H3]-lysine79 N-trimethyltransferase: dot1l; [histone H3]-lysine27 N-trimethyltransferase EZH2: ezh2; [histone H3]-lysine9 N-trimethyltransferase PRDM2: prdm2b, prdm2a; [histone H3]-lysine4 N-trimethyltransferase MLL4: kmt2bb, kmt2ba; [histone H3]-lysine36 N-dimethyltransferase NSD1: nsd1b, nsd1a; [histone H3]-lysine27 N-trimethyltransferase EZH1: ezh1; [histone H3]-lysine9 N-trimethyltransferase SETDB2: setdb2; calmodulin-lysine N-methyltransferase: camkmt; [histone H3]-lysine4 N-trimethyltransferase PRDM7/9: 112154071.
N6,N6,N6-Trimethyl-L-lysine => (3S)-3-Hydroxy-N6,N6,N6-trimethyl-L-lysine. N6,N6,N6-Trimethyl-L-lysine + 2-Oxoglutarate + Oxygen <=> (3S)-3-Hydroxy-N6,N6,N6-trimethyl-L-lysine + Succinate + CO2 (R03451, EC 1.14.11.8). Catalysed by trimethyllysine dioxygenase: tmlhe (112142999).
4-Trimethylammoniobutanal => 4-Trimethylammoniobutanoate. 4-Trimethylammoniobutanal + NAD+ + H2O <=> 4-Trimethylammoniobutanoate + NADH + H+ (R03283, EC 1.2.1.3, 1.2.1.47). Catalysed by aldehyde dehydrogenase (NAD+): 112136362, aldh3a2b (112142944), 112151135, aldh16a1 (112158023); aldehyde dehydrogenase family 9 member A1: aldh9a1b (112147259), aldh9a1a.1 (112150670); aldehyde dehydrogenase family 7 member A1: aldh7a1.
4-Trimethylammoniobutanoate => Carnitine. 4-Trimethylammoniobutanoate + 2-Oxoglutarate + Oxygen <=> Carnitine + Succinate + CO2 (R02397, EC 1.14.11.1). Catalysed by gamma-butyrobetaine dioxygenase: bbox1 (112160651).

The pathway described above: Lysine degradation - Oryzias melastigma (Indian medaka)
KEGG pathway oml00310
Class: Metabolism > Amino acid metabolism

Modules complete in this genome
Lysine degradation, lysine => saccharopine => acetoacetyl-CoA (M00032)
